1-deoxy-D-xylulose 5-phosphate biosynthesis in Velocimicrobium porci

Class: Metabolic intermediate biosynthesis. Proteins placed by automatic annotation (unreviewed entries).

Sub-pathway: 1-deoxy-D-xylulose 5-phosphate from D-glyceraldehyde 3-phosphate and pyruvate
Step 1 of 1: 1-deoxy-D-xylulose-5-phosphate synthase (EC 2.2.1.7). Genes: dxs (FYJ58_07660, A0A6L5XYJ0)
  D-glyceraldehyde 3-phosphate + pyruvate + H(+) = 1-deoxy-D-xylulose 5-phosphate + CO2 [RHEA:12605]
